IMP biosynthesis via salvage pathway in Thiemannella venezuelensis

Class: Purine metabolism. Proteins placed by automatic annotation (unreviewed entries).

Sub-pathway: IMP from hypoxanthine
Step 1 of 1: hypoxanthine phosphoribosyltransferase (EC 2.4.2.8). Genes: FHS22_002999 (A0A841D2L0)
  GMP + diphosphate = guanine + 5-phospho-alpha-D-ribose 1-diphosphate [RHEA:25424]
  IMP + diphosphate = hypoxanthine + 5-phospho-alpha-D-ribose 1-diphosphate [RHEA:17973]
